Butanoate metabolism - Candidatus Nitrohelix vancouverensis
KEGG pathway nva00650
Organism: Candidatus Nitrohelix vancouverensis (Prokaryotes > Bacteria > Nitrospinota > Nitrohelix)
Derived from the reference map by orthology, which does not show that the pathway is active here.
Only part of this genome's gene assignments is listed here.
Class: Metabolism > Carbohydrate metabolism

## Reactions
Acetyl-CoA <=> Acetoacetyl-CoA. 2 Acetyl-CoA <=> CoA + Acetoacetyl-CoA (R00238, EC 2.3.1.9). Catalysed by acetyl-CoA C-acetyltransferase: G3M78_02490.
Acetoacetate => Acetoacetyl-CoA. ATP + Acetoacetate + CoA <=> AMP + Diphosphate + Acetoacetyl-CoA (R01357, EC 6.2.1.16). Catalysed by acetoacetyl-CoA synthetase: G3M78_02495.
Succinate <=> Fumarate. Quinone + Succinate <=> Hydroquinone + Fumarate (R02164, EC 1.3.5.1). Catalysed by succinate dehydrogenase flavoprotein subunit: sdhA (G3M78_15120); succinate dehydrogenase iron-sulfur subunit: sdhB (G3M78_08470), sdhB (G3M78_15125).
Pyruvate => (S)-2-Acetolactate. (S)-2-Acetolactate + CO2 <=> 2 Pyruvate (R00226, EC 2.2.1.6). Catalysed by acetolactate synthase I/III small subunit: ilvN (G3M78_12350).
Pyruvate => Acetyl-CoA. 2 Reduced ferredoxin + Acetyl-CoA + CO2 + 2 H+ <=> 2 Oxidized ferredoxin + Pyruvate + CoA (R01196, EC 1.2.7.1). Catalysed by pyruvate ferredoxin oxidoreductase alpha subunit: G3M78_05825, G3M78_08855; pyruvate ferredoxin oxidoreductase beta subunit: G3M78_05830, G3M78_08850; pyruvate ferredoxin oxidoreductase delta subunit: G3M78_05840; pyruvate ferredoxin oxidoreductase gamma subunit: G3M78_05835, G3M78_08845.
Glutaconyl-1-CoA => Crotonoyl-CoA. Glutaconyl-1-CoA <=> Crotonoyl-CoA + CO2 (R03028, EC 1.3.8.6, 7.2.4.5). Catalysed by carboxybiotin decarboxylase: G3M78_05740.
